One subsystem of 2021364.4 (emmamglass/bacterialvaginosis_interactions), a genome-scale metabolic model of Bifidobacteriaceae bacterium N170: 6 reactions and 6 genes.
The model file names no subsystems; reactions are grouped by the subsystem or pathway that their identifiers have in BiGG, VMH, KEGG or MetaCyc, so a group may be only a fragment of its pathway.
The model names genes by KEGG entries, such as atm:ANT_25940. These are probably homologs, not this organism's own genes.

1. 5-fluorouridine:phosphate alpha-D-ribosyltransferase, EC 2.4.2.3
   Ribose 1-phosphate + 5-FU -> 5-Fluorouridine + Phosphate  (cytosol)
   Genes: atm:ANT_25940

2. 6-Methylthiopurine 5'-Monophosphate Ribonucleotide:Diphosphate Phospho-D-Ribosyltransferase, EC 2.4.2.8
   6-Methylmercaptopurine + PRPP <-> 6-Methylthioinosine-5'-monophosphate + PPi + H+  (cytosol)
   Genes: gvg:HMPREF0421_20441

3. 6-Thioinosine 5'-Monophosphate:Diphosphate Phospho-D-Ribosyltransferase, EC 2.4.2.8
   Mercaptopurine + PRPP <-> 6-Thioinosine 5'-monophosphate + PPi + H+  (cytosol)
   Genes: gvg:HMPREF0421_20441

4. 6-thioinosine 5'-monophosphate:NAD+ oxidoreductase, EC 1.1.1.205
   6-Thioinosine 5'-monophosphate + H2O + NAD <-> 6-Thioxanthine 5'-monophosphate + NADH + H+  (cytosol)
   Genes: gvg:HMPREF0421_20943 or gvh:HMPREF9231_0768 or bed:BTURN675_524

5. 6-Thioxanthine 5'-Monophosphate:L-Glutamine Amido-Ligase (Amp-Forming), EC 6.3.5.2
   6-Thioxanthine 5'-monophosphate + H2O + ATP + L-Glutamine <-> 6-Thioguanosine monophosphate + PPi + AMP + L-Glutamate + 3 H+  (cytosol)
   Genes: gvh:HMPREF9231_0973

6. 6-Thioguanosine Monophosphate:Diphosphate Phospho-D-Ribosyltransferase, EC 2.4.2.8
   Thioguanine + PRPP <-> PPi + H+ + 6-Thioguanosine monophosphate  (cytosol)
   Genes: gvg:HMPREF0421_20441

Subsystem: Drug metabolism - other enzymes